RNA processing > RNA editing > adenosine deamination > TAD2-TAD3 tRNA adenosine deaminase complex
Cyanidioschyzon merolae, MapMan bin assignment (Mercator4 X4, Ensembl Plants 39)

Identifier: 16.6.1.1
Parent bin: RNA processing > RNA editing > adenosine deamination
Child terms with annotated genes: RNA processing > RNA editing > adenosine deamination > TAD2-TAD3 tRNA adenosine deaminase complex > TAD2 component (1); RNA processing > RNA editing > adenosine deamination > TAD2-TAD3 tRNA adenosine deaminase complex > TAD3 component (1)

RNA processing > RNA editing > adenosine deamination > TAD2-TAD3 tRNA adenosine deaminase complex > TAD2 component (1):
- CYME_CMS337C (probable tRNA-specific adenosine-34 deaminase subunit TAD2)

RNA processing > RNA editing > adenosine deamination > TAD2-TAD3 tRNA adenosine deaminase complex > TAD3 component (1):
CYME_CMR236C
